Galactose metabolism in Thermosulfuriphilus ammonigenes

Class: Carbohydrate metabolism. Proteins placed by automatic annotation (unreviewed entries).

Other members. Genes: galT (G4V39_07410, A0A6G7PWP0)
